EMBL GEMs Alicyclobacillus ferrooxydans TC 34: Transport, Inner Membrane
Organism: Alicyclobacillus ferrooxydans TC 34
97 reactions and 34 genes.
The model file names no subsystems; reactions are grouped by the subsystem or pathway that their identifiers have in BiGG, VMH, KEGG or MetaCyc, so a group may be only a fragment of its pathway.

1. 1,2 diacylglycerol transport via flipping (periplasm to cytoplasm, n-C12:0)
   1,2-Diacyl-sn-glycerol (didodecanoyl, n-C12:0) [periplasm] => 1,2-Diacyl-sn-glycerol (didodecanoyl, n-C12:0) [cytosol]

2. 1,2 diacylglycerol transport via flipping (periplasm to cytoplasm, n-C14:0)
   1,2-Diacyl-sn-glycerol (ditetradecanoyl, n-C14:0) [periplasm] => 1,2-Diacyl-sn-glycerol (ditetradecanoyl, n-C14:0) [cytosol]

3. 1,2 diacylglycerol transport via flipping (periplasm to cytoplasm, n-C14:1)
   1,2-Diacyl-sn-glycerol (ditetradec-7-enoyl, n-C14:1) [periplasm] => 1,2-Diacyl-sn-glycerol (ditetradec-7-enoyl, n-C14:1) [cytosol]

4. 1,2 diacylglycerol transport via flipping (periplasm to cytoplasm, n-C16:0)
   1,2-Diacyl-sn-glycerol (dihexadecanoyl, n-C16:0) [periplasm] => 1,2-Diacyl-sn-glycerol (dihexadecanoyl, n-C16:0) [cytosol]

5. 1,2 diacylglycerol transport via flipping (periplasm to cytoplasm, n-C16:1)
   1,2-Diacyl-sn-glycerol (dihexadec-9-enoyl, n-C16:1) [periplasm] => 1,2-Diacyl-sn-glycerol (dihexadec-9-enoyl, n-C16:1) [cytosol]

6. 1,2 diacylglycerol transport via flipping (periplasm to cytoplasm, n-C18:0)
   1,2-Diacyl-sn-glycerol (dioctadecanoyl, n-C18:0) [periplasm] => 1,2-Diacyl-sn-glycerol (dioctadecanoyl, n-C18:0) [cytosol]

7. 1,2 diacylglycerol transport via flipping (periplasm to cytoplasm, n-C18:1)
   1,2-Diacyl-sn-glycerol (dioctadec-11-enoyl, n-C18:1) [periplasm] => 1,2-Diacyl-sn-glycerol (dioctadec-11-enoyl, n-C18:1) [cytosol]

8. 2-Acyl-sn-glycero-3-phosphoethanolamine (n-C14:1) transporter via facilitated diffusion (periplasm)
   2-Acyl-sn-glycero-3-phosphoethanolamine (n-C14:1) [periplasm] => 2-Acyl-sn-glycero-3-phosphoethanolamine (n-C14:1) [cytosol]

9. 2-Acyl-sn-glycero-3-phosphoethanolamine (n-C16:0) transporter via facilitated diffusion (periplasm)
   2-Acyl-sn-glycero-3-phosphoethanolamine (n-C16:0) [periplasm] => 2-Acyl-sn-glycero-3-phosphoethanolamine (n-C16:0) [cytosol]

10. 2-Acyl-sn-glycero-3-phosphoethanolamine (n-C16:1) transporter via facilitated diffusion (periplasm)
   2-Acyl-sn-glycero-3-phosphoethanolamine (n-C16:1) [periplasm] => 2-Acyl-sn-glycero-3-phosphoethanolamine (n-C16:1) [cytosol]

11. 2-Acyl-sn-glycero-3-phosphoethanolamine (n-C18:0) transporter via facilitated diffusion (periplasm)
   2-Acyl-sn-glycero-3-phosphoethanolamine (n-C18:0) [periplasm] => 2-Acyl-sn-glycero-3-phosphoethanolamine (n-C18:0) [cytosol]

12. 2-Acyl-sn-glycero-3-phosphoethanolamine (n-C18:1) transporter via facilitated diffusion (periplasm)
   2-Acyl-sn-glycero-3-phosphoethanolamine (n-C18:1) [periplasm] => 2-Acyl-sn-glycero-3-phosphoethanolamine (n-C18:1) [cytosol]

13. 2-Acyl-sn-glycero-3-phosphoglycerol (n-C18:1) transporter via facilitated diffusion (periplasm)
   2-Acyl-sn-glycero-3-phosphoglycerol (n-C18:1) [periplasm] => 2-Acyl-sn-glycero-3-phosphoglycerol (n-C18:1) [cytosol]

14. 2DHGLCNkt tpp
   H+ [periplasm] + 2-Dehydro-D-gluconate [periplasm] => H+ [cytosol] + 2-Dehydro-D-gluconate [cytosol]
   Genes: WP_054971280.1

15. 3,4DHBZ1t LPAREN pp RPAREN
   H+ [periplasm] + 3,4-Dihydroxybenzoate [periplasm] <=> H+ [cytosol] + 3,4-Dihydroxybenzoate [cytosol]
   Genes: WP_054969098.1

16. 4 hydroxyphenylacetate transport in via proton symport periplasm
   H+ [periplasm] + 4-Hydroxyphenylacetate [periplasm] => H+ [cytosol] + 4-Hydroxyphenylacetate [cytosol]
   Genes: WP_083485920.1

17. Adenine transport via proton symport (reversible) (periplasm)
   Adenine [periplasm] + H+ [periplasm] <=> Adenine [cytosol] + H+ [cytosol]
   Genes: WP_083485956.1

18. D-alanyl-D-alanine (DalaDala) transport via ABC system (periplasm)
   ATP [cytosol] + H2O [cytosol] + D-Alanyl-D-alanine [periplasm] => ADP [cytosol] + D-Alanyl-D-alanine [cytosol] + H+ [cytosol] + Phosphate [cytosol]

19. L-arginine transport via ABC system (periplasm), EC 3.6.3.21
   ATP [cytosol] + H2O [cytosol] + L-Arginine [periplasm] => ADP [cytosol] + L-Arginine [cytosol] + H+ [cytosol] + Phosphate [cytosol]
   Genes: WP_054970107.1 and WP_054970184.1

20. L-aspartate transport in via proton symport (periplasm)
   L-Aspartate [periplasm] + H+ [periplasm] => L-Aspartate [cytosol] + H+ [cytosol]
   Genes: WP_054971190.1

21. Butanol transport via proton symport (periplasm)
   H+ [periplasm] + Butanol [periplasm] <=> H+ [cytosol] + Butanol [cytosol]

22. Catechol transport via diffusion   periplasm
   Catechol [periplasm] <=> Catechol [cytosol]

23. CO2 transporter via diffusion (periplasm)
   CO2 [periplasm] <=> CO2 [cytosol]
   Genes: none (spontaneous)

24. D-alanine transport in via proton symport (periplasm)
   D-Alanine [periplasm] + H+ [periplasm] => D-Alanine [cytosol] + H+ [cytosol]

25. D-arabinose transport via proton antiport (periplasm)
   H+ [periplasm] + D Arabinose [cytosol] => H+ [cytosol] + D Arabinose [periplasm]
   Genes: WP_054968986.1

26. D-lactate transport via proton symport (periplasm)
   H+ [periplasm] + D-Lactate [periplasm] <=> H+ [cytosol] + D-Lactate [cytosol]
   Genes: WP_054969541.1

27. Ethanol reversible transport via diffusion (periplasm)
   Ethanol [periplasm] <=> Ethanol [cytosol]
   Genes: none (spontaneous)

28. Fatty-acid--CoA ligase (isovalerate transport via vectoral Co-A coupling)
   ATP [cytosol] + CoA [cytosol] + H+ [periplasm] + 3-Methylbutanoic acid [periplasm] => AMP [cytosol] + H+ [cytosol] + Diphosphate [cytosol] + Isovaleryl-CoA [cytosol]

29. Iron (II) transport via ABC system (GTP) (periplasm)
   GTP [cytosol] + H2O [cytosol] + Fe2+ [periplasm] => Fe2+ [cytosol] + GDP [cytosol] + H+ [cytosol] + Phosphate [cytosol]
   Genes: WP_054971569.1

30. Iron (III) transport via ABC system (GTP) (periplasm)
   GTP [cytosol] + H2O [cytosol] + Fe3+ [periplasm] => Fe3+ [cytosol] + GDP [cytosol] + H+ [cytosol] + Phosphate [cytosol]
   Genes: WP_054971569.1

31. D-galacturonate transport via proton symport, reversible (periplasm)
   D-Galacturonate [periplasm] + H+ [periplasm] <=> D-Galacturonate [cytosol] + H+ [cytosol]
   Genes: WP_054971073.1

32. D-glucuronate transport via proton symport, reversible (periplasm)
   D-Glucuronate [periplasm] + H+ [periplasm] <=> D-Glucuronate [cytosol] + H+ [cytosol]
   Genes: WP_054968045.1 or WP_054971073.1

33. L-glutamate transport via proton symport, reversible (periplasm)
   L-Glutamate [periplasm] + H+ [periplasm] <=> L-Glutamate [cytosol] + H+ [cytosol]
   Genes: WP_054971190.1

34. Glycolate transport via proton symport, reversible (periplasm)
   Glycolate [periplasm] + H+ [periplasm] <=> Glycolate [cytosol] + H+ [cytosol]
   Genes: WP_054969541.1

35. H2O transport via diffusion (periplasm)
   H2O [periplasm] <=> H2O [cytosol]
   Genes: none (spontaneous)

36. H2s transport (periplasm)
   Hydrogen sulfide [cytosol] => Hydrogen sulfide [periplasm]
   Genes: none (spontaneous)

37. L-histidine transport via ABC system (periplasm), EC 3.6.3.21
   ATP [cytosol] + H2O [cytosol] + L-Histidine [periplasm] => ADP [cytosol] + H+ [cytosol] + L-Histidine [cytosol] + Phosphate [cytosol]
   Genes: WP_054970107.1 and WP_054970184.1

38. L-histidine reversible transport via proton symport (periplasm)
   H+ [periplasm] + L-Histidine [periplasm] <=> H+ [cytosol] + L-Histidine [cytosol]
   Genes: WP_054968996.1

39. L-lactate reversible transport via proton symport (periplasm)
   H+ [periplasm] + L-Lactate [periplasm] <=> H+ [cytosol] + L-Lactate [cytosol]
   Genes: WP_054969541.1

40. Melibiose transport in via symport (periplasm)
   H+ [periplasm] + Melibiose [periplasm] => H+ [cytosol] + Melibiose [cytosol]
   Genes: WP_054968315.1

41. Methanol reversible transport via diffusion (periplasm)
   Methanol [periplasm] <=> Methanol [cytosol]
   Genes: none (spontaneous)

42. S-methylmethionine permease (periplasm)
   H+ [periplasm] + S-Methyl-L-methionine [periplasm] => H+ [cytosol] + S-Methyl-L-methionine [cytosol]
   Genes: WP_054968996.1

43. Manganese (Mn+2) transport in via proton symport (periplasm)
   H+ [periplasm] + Mn2+ [periplasm] => H+ [cytosol] + Mn2+ [cytosol]
   Genes: WP_054970801.1

44. Methanesulfonate transport via ABC system (periplasm)
   ATP [cytosol] + H2O [cytosol] + Methanesulfonate [periplasm] => ADP [cytosol] + H+ [cytosol] + Methanesulfonate [cytosol] + Phosphate [cytosol]

45. Nickel transport out via antiport (periplasm)
   Nickel [cytosol] + H+ [periplasm] + Potassium [periplasm] => H+ [cytosol] + Potassium [cytosol] + Nickel [periplasm]

46. Oxalate:Formate antiporter (periplasm)
   Formate [cytosol] + Oxalate [periplasm] <=> Oxalate [cytosol] + Formate [periplasm]

47. Phosphatidate transport via ABC system (n-C12:0, periplasm)
   ATP [cytosol] + H2O [cytosol] + 1,2-didodecanoyl-sn-glycerol 3-phosphate [cytosol] => ADP [cytosol] + H+ [cytosol] + Phosphate [cytosol] + 1,2-didodecanoyl-sn-glycerol 3-phosphate [periplasm]
   Genes: WP_054971487.1 or WP_083486368.1

48. Phosphatidate transport via ABC system (n-C14:0, periplasm)
   ATP [cytosol] + H2O [cytosol] + 1,2-ditetradecanoyl-sn-glycerol 3-phosphate [cytosol] => ADP [cytosol] + H+ [cytosol] + Phosphate [cytosol] + 1,2-ditetradecanoyl-sn-glycerol 3-phosphate [periplasm]
   Genes: WP_054971487.1 or WP_083486368.1

49. Phosphatidate transport via ABC system (n-C14:1, periplasm)
   ATP [cytosol] + H2O [cytosol] + 1,2-ditetradec-7-enoyl-sn-glycerol 3-phosphate [cytosol] => ADP [cytosol] + H+ [cytosol] + Phosphate [cytosol] + 1,2-ditetradec-7-enoyl-sn-glycerol 3-phosphate [periplasm]
   Genes: WP_054971487.1 or WP_083486368.1

50. Phosphatidate transport via ABC system (n-C16:0, periplasm)
   ATP [cytosol] + H2O [cytosol] + 1,2-dihexadecanoyl-sn-glycerol 3-phosphate [cytosol] => ADP [cytosol] + H+ [cytosol] + Phosphate [cytosol] + 1,2-dihexadecanoyl-sn-glycerol 3-phosphate [periplasm]
   Genes: WP_054971487.1 or WP_083486368.1

51. Phosphatidate transport via ABC system (n-C16:1, periplasm)
   ATP [cytosol] + H2O [cytosol] + 1,2-dihexadec-9-enoyl-sn-glycerol 3-phosphate [cytosol] => ADP [cytosol] + H+ [cytosol] + Phosphate [cytosol] + 1,2-dihexadec-9-enoyl-sn-glycerol 3-phosphate [periplasm]
   Genes: WP_054971487.1 or WP_083486368.1

52. Phosphatidate transport via ABC system (n-C18:0, periplasm)
   ATP [cytosol] + H2O [cytosol] + 1,2-dioctadecanoyl-sn-glycerol 3-phosphate [cytosol] => ADP [cytosol] + H+ [cytosol] + Phosphate [cytosol] + 1,2-dioctadecanoyl-sn-glycerol 3-phosphate [periplasm]
   Genes: WP_054971487.1 or WP_083486368.1

53. Phosphatidate transport via ABC system (n-C18:1, periplasm)
   ATP [cytosol] + H2O [cytosol] + 1,2-dioctadec-11-enoyl-sn-glycerol 3-phosphate [cytosol] => ADP [cytosol] + H+ [cytosol] + Phosphate [cytosol] + 1,2-dioctadec-11-enoyl-sn-glycerol 3-phosphate [periplasm]
   Genes: WP_054971487.1 or WP_083486368.1

54. Phenylacetic acid transport via sodium symport MSF
   Sodium [periplasm] + Phenylacetic acid [periplasm] <=> Sodium [cytosol] + Phenylacetic acid [cytosol]

55. Phosphatidylethanolamine transport via ABC system (n-C12:0, periplasm)
   ATP [cytosol] + H2O [cytosol] + Phosphatidylethanolamine (didodecanoyl, n-C12:0) [cytosol] => ADP [cytosol] + H+ [cytosol] + Phosphate [cytosol] + Phosphatidylethanolamine (didodecanoyl, n-C12:0) [periplasm]
   Genes: WP_054971487.1 or WP_083486368.1

56. Phosphatidylethanolamine transport via ABC system (n-C14:0, periplasm)
   ATP [cytosol] + H2O [cytosol] + Phosphatidylethanolamine (ditetradecanoyl, n-C14:0) [cytosol] => ADP [cytosol] + H+ [cytosol] + Phosphate [cytosol] + Phosphatidylethanolamine (ditetradecanoyl, n-C14:0) [periplasm]
   Genes: WP_054971487.1 or WP_083486368.1

57. Phosphatidylethanolamine transport via ABC system (n-C14:1, periplasm)
   ATP [cytosol] + H2O [cytosol] + Phosphatidylethanolamine (ditetradec-7-enoyl, n-C14:1) [cytosol] => ADP [cytosol] + H+ [cytosol] + Phosphate [cytosol] + Phosphatidylethanolamine (ditetradec-7-enoyl, n-C14:1) [periplasm]
   Genes: WP_054971487.1 or WP_083486368.1

58. Phosphatidylethanolamine transport via ABC system (n-C16:0, periplasm)
   ATP [cytosol] + H2O [cytosol] + Phosphatidylethanolamine (dihexadecanoyl, n-C16:0) [cytosol] => ADP [cytosol] + H+ [cytosol] + Phosphate [cytosol] + Phosphatidylethanolamine (dihexadecanoyl, n-C16:0) [periplasm]
   Genes: WP_054971487.1 or WP_083486368.1

59. Phosphatidylethanolamine transport via ABC system (n-C16:1, periplasm)
   ATP [cytosol] + H2O [cytosol] + Phosphatidylethanolamine (dihexadec-9enoyl, n-C16:1) [cytosol] => ADP [cytosol] + H+ [cytosol] + Phosphate [cytosol] + Phosphatidylethanolamine (dihexadec-9enoyl, n-C16:1) [periplasm]
   Genes: WP_054971487.1 or WP_083486368.1

60. Phosphatidylethanolamine transport via ABC system (n-C18:0, periplasm)
   ATP [cytosol] + H2O [cytosol] + Phosphatidylethanolamine (dioctadecanoyl, n-C18:0) [cytosol] => ADP [cytosol] + H+ [cytosol] + Phosphate [cytosol] + Phosphatidylethanolamine (dioctadecanoyl, n-C18:0) [periplasm]
   Genes: WP_054971487.1 or WP_083486368.1

61. Phosphatidylethanolamine transport via ABC system (n-C18:1, periplasm)
   ATP [cytosol] + H2O [cytosol] + Phosphatidylethanolamine (dioctadec-11-enoyl, n-C18:1) [cytosol] => ADP [cytosol] + H+ [cytosol] + Phosphate [cytosol] + Phosphatidylethanolamine (dioctadec-11-enoyl, n-C18:1) [periplasm]
   Genes: WP_054971487.1 or WP_083486368.1

62. Phosphatidylglycerol transport via ABC system (n-C12:0, periplasm)
   ATP [cytosol] + H2O [cytosol] + Phosphatidylglycerol (didodecanoyl, n-C12:0) [cytosol] => ADP [cytosol] + H+ [cytosol] + Phosphate [cytosol] + Phosphatidylglycerol (didodecanoyl, n-C12:0) [periplasm]
   Genes: WP_054971487.1 or WP_083486368.1

63. Phosphatidylglycerol transport via ABC system (n-C14:0, periplasm)
   ATP [cytosol] + H2O [cytosol] + Phosphatidylglycerol (ditetradecanoyl, n-C14:0) [cytosol] => ADP [cytosol] + H+ [cytosol] + Phosphate [cytosol] + Phosphatidylglycerol (ditetradecanoyl, n-C14:0) [periplasm]
   Genes: WP_054971487.1 or WP_083486368.1

64. Phosphatidylglycerol transport via ABC system (n-C14:1, periplasm)
   ATP [cytosol] + H2O [cytosol] + Phosphatidylglycerol (ditetradec-7-enoyl, n-C14:1) [cytosol] => ADP [cytosol] + H+ [cytosol] + Phosphate [cytosol] + Phosphatidylglycerol (ditetradec-7-enoyl, n-C14:1) [periplasm]
   Genes: WP_054971487.1 or WP_083486368.1

65. Phosphatidylglycerol transport via ABC system (n-C16:0, periplasm)
   ATP [cytosol] + H2O [cytosol] + Phosphatidylglycerol (dihexadecanoyl, n-C16:0) [cytosol] => ADP [cytosol] + H+ [cytosol] + Phosphate [cytosol] + Phosphatidylglycerol (dihexadecanoyl, n-C16:0) [periplasm]
   Genes: WP_054971487.1 or WP_083486368.1

66. Phosphatidylglycerol transport via ABC system (n-C16:1, periplasm)
   ATP [cytosol] + H2O [cytosol] + Phosphatidylglycerol (dihexadec-9-enoyl, n-C16:1) [cytosol] => ADP [cytosol] + H+ [cytosol] + Phosphate [cytosol] + Phosphatidylglycerol (dihexadec-9-enoyl, n-C16:1) [periplasm]
   Genes: WP_054971487.1 or WP_083486368.1

67. Phosphatidylglycerol transport via ABC system (n-C18:0, periplasm)
   ATP [cytosol] + H2O [cytosol] + Phosphatidylglycerol (dioctadecanoyl, n-C18:0) [cytosol] => ADP [cytosol] + H+ [cytosol] + Phosphate [cytosol] + Phosphatidylglycerol (dioctadecanoyl, n-C18:0) [periplasm]
   Genes: WP_054971487.1 or WP_083486368.1

68. Phosphatidylglycerol transport via ABC system (n-C18:1, periplasm)
   ATP [cytosol] + H2O [cytosol] + Phosphatidylglycerol (dioctadec-11-enoyl, n-C18:1) [cytosol] => ADP [cytosol] + H+ [cytosol] + Phosphate [cytosol] + Phosphatidylglycerol (dioctadec-11-enoyl, n-C18:1) [periplasm]
   Genes: WP_054971487.1 or WP_083486368.1

69. Phosphatidylglycerophosphate transport via ABC system (n-C12:0, periplasm)
   ATP [cytosol] + H2O [cytosol] + Phosphatidylglycerophosphate (didodecanoyl, n-C12:0) [cytosol] => ADP [cytosol] + H+ [cytosol] + Phosphate [cytosol] + Phosphatidylglycerophosphate (didodecanoyl, n-C12:0) [periplasm]
   Genes: WP_054971487.1 or WP_083486368.1

70. Phosphatidylglycerophosphate transport via ABC system (n-C14:0, periplasm)
   ATP [cytosol] + H2O [cytosol] + Phosphatidylglycerophosphate (ditetradecanoyl, n-C14:0) [cytosol] => ADP [cytosol] + H+ [cytosol] + Phosphate [cytosol] + Phosphatidylglycerophosphate (ditetradecanoyl, n-C14:0) [periplasm]
   Genes: WP_054971487.1 or WP_083486368.1

71. Phosphatidylglycerophosphate transport via ABC system (n-C14:1, periplasm)
   ATP [cytosol] + H2O [cytosol] + Phosphatidylglycerophosphate (ditetradec-7-enoyl, n-C14:1) [cytosol] => ADP [cytosol] + H+ [cytosol] + Phosphate [cytosol] + Phosphatidylglycerophosphate (ditetradec-7-enoyl, n-C14:1) [periplasm]
   Genes: WP_054971487.1 or WP_083486368.1

72. Phosphatidylglycerophosphate transport via ABC system (n-C16:0, periplasm)
   ATP [cytosol] + H2O [cytosol] + Phosphatidylglycerophosphate (dihexadecanoyl, n-C16:0) [cytosol] => ADP [cytosol] + H+ [cytosol] + Phosphate [cytosol] + Phosphatidylglycerophosphate (dihexadecanoyl, n-C16:0) [periplasm]
   Genes: WP_054971487.1 or WP_083486368.1

73. Phosphatidylglycerophosphate transport via ABC system (n-C16:1, periplasm)
   ATP [cytosol] + H2O [cytosol] + Phosphatidylglycerophosphate (dihexadec-9-enoyl, n-C16:1) [cytosol] => ADP [cytosol] + H+ [cytosol] + Phosphate [cytosol] + Phosphatidylglycerophosphate (dihexadec-9-enoyl, n-C16:1) [periplasm]
   Genes: WP_054971487.1 or WP_083486368.1

74. Phosphatidylglycerophosphate transport via ABC system (n-C18:0, periplasm)
   ATP [cytosol] + H2O [cytosol] + Phosphatidylglycerophosphate (dioctadecanoyl, n-C18:0) [cytosol] => ADP [cytosol] + H+ [cytosol] + Phosphate [cytosol] + Phosphatidylglycerophosphate (dioctadecanoyl, n-C18:0) [periplasm]
   Genes: WP_054971487.1 or WP_083486368.1

75. Phosphatidylglycerophosphate transport via ABC system (n-C18:1, periplasm)
   ATP [cytosol] + H2O [cytosol] + Phosphatidylglycerophosphate (dioctadec-11-enoyl, n-C18:1) [cytosol] => ADP [cytosol] + H+ [cytosol] + Phosphate [cytosol] + Phosphatidylglycerophosphate (dioctadec-11-enoyl, n-C18:1) [periplasm]
   Genes: WP_054971487.1 or WP_083486368.1

76. L-phenylalanine reversible transport via proton symport (periplasm)
   H+ [periplasm] + L-Phenylalanine [periplasm] <=> H+ [cytosol] + L-Phenylalanine [cytosol]
   Genes: WP_054968996.1 or WP_083486226.1

77. Na+/Propionate symporter (periplasm)
   Sodium [periplasm] + Propionate (n-C3:0) [periplasm] => Sodium [cytosol] + Propionate (n-C3:0) [cytosol]

78. L-proline reversible transport via proton symport (periplasm)
   H+ [periplasm] + L-Proline [periplasm] <=> H+ [cytosol] + L-Proline [cytosol]
   Genes: WP_054968996.1

79. Putrescine transport in via proton symport
   H+ [periplasm] + Putrescine [periplasm] => H+ [cytosol] + Putrescine [cytosol]
   Genes: WP_054969471.1

80. D-ribose transport via ABC system (periplasm), EC 3.6.3.17
   ATP [cytosol] + H2O [cytosol] + D-Ribose [periplasm] => ADP [cytosol] + H+ [cytosol] + Phosphate [cytosol] + D-Ribose [cytosol]
   Genes: WP_083485794.1

81. Salmochelin S4 transport via ABC system periplasm
   ATP [cytosol] + H2O [cytosol] + Salmochelin-S4 [cytosol] => ADP [cytosol] + H+ [cytosol] + Phosphate [cytosol] + Salmochelin-S4 [periplasm]
   Genes: WP_054969239.1

82. Salicin transport via PEPPyr  periplasm
   Phosphoenolpyruvate [cytosol] + Salicin [periplasm] => Pyruvate [cytosol] + Salicin 6-phosphate [cytosol]

83. Taurine transport via ABC system (periplasm), EC 3.6.3.36
   ATP [cytosol] + H2O [cytosol] + Taurine [periplasm] => ADP [cytosol] + H+ [cytosol] + Phosphate [cytosol] + Taurine [cytosol]

84. L-tryptophan reversible transport via proton symport (periplasm)
   H+ [periplasm] + L-Tryptophan [periplasm] <=> H+ [cytosol] + L-Tryptophan [cytosol]
   Genes: WP_054968996.1

85. L-tyrosine reversible transport via proton symport (periplasm)
   H+ [periplasm] + L-Tyrosine [periplasm] <=> H+ [cytosol] + L-Tyrosine [cytosol]
   Genes: WP_054968996.1 or WP_083486226.1

86. UHBZ1t LPAREN pp RPAREN
   H+ [periplasm] + 4-Hydroxybenzoate [periplasm] <=> 4-Hydroxybenzoate [cytosol] + H+ [cytosol]
   Genes: WP_054969098.1

87. L-xylulose transport in via proton symport (periplasm)
   H+ [periplasm] + L-Xylulose [periplasm] => H+ [cytosol] + L-Xylulose [cytosol]

88. L-cysteine export via ABC system (cytoplasm to periplasm), EC 3.6.3.21
   ATP [cytosol] + L-Cysteine [cytosol] + H2O [cytosol] => ADP [cytosol] + H+ [cytosol] + Phosphate [cytosol] + L-Cysteine [periplasm]
   Genes: WP_054968553.1 and WP_054968554.1

89. L-cysteine uptake via ABC system (periplasm), EC 3.6.3.21
   ATP [cytosol] + H2O [cytosol] + L-Cysteine [periplasm] => ADP [cytosol] + L-Cysteine [cytosol] + H+ [cytosol] + Phosphate [cytosol]
   Genes: WP_054970106.1 and WP_054970107.1 and WP_054970184.1

90. L-cysteine export via facilitated transport
   L-Cysteine [cytosol] => L-Cysteine [periplasm]
   Genes: WP_054969796.1

91. Glutathione export via ABC system (cytoplasm to periplasm)
   ATP [cytosol] + Reduced glutathione [cytosol] + H2O [cytosol] => ADP [cytosol] + H+ [cytosol] + Phosphate [cytosol] + Reduced glutathione [periplasm]
   Genes: WP_054969264.1 or (WP_054968553.1 and WP_054968554.1)

92. Reduced glutathione via ABC system (periplasm)
   ATP [cytosol] + H2O [cytosol] + Reduced glutathione [periplasm] => ADP [cytosol] + Reduced glutathione [cytosol] + H+ [cytosol] + Phosphate [cytosol]
   Genes: WP_054968301.1 and WP_054968302.1 and WP_054971205.1 and WP_083486013.1

93. Lactose transport via proton aniport (periplasm)
   Lactose [cytosol] + H+ [periplasm] => H+ [cytosol] + Lactose [periplasm]
   Genes: WP_054968495.1

94. Lactose transport via proton symport (periplasm)
   H+ [periplasm] + Lactose [periplasm] <=> H+ [cytosol] + Lactose [cytosol]
   Genes: WP_083486113.1

95. L-lysine transport via ABC system (periplasm), EC 3.6.3.21
   ATP [cytosol] + H2O [cytosol] + L-Lysine [periplasm] => ADP [cytosol] + H+ [cytosol] + L-Lysine [cytosol] + Phosphate [cytosol]
   Genes: WP_054970107.1 and WP_054970184.1

96. L-lysine transport out via proton antiport (cytoplasm to periplasm)
   L-Lysine [cytosol] + H+ [periplasm] => H+ [cytosol] + L-Lysine [periplasm]
   Genes: WP_083486532.1

97. L-lysine transport in via proton symport (periplasm)
   H+ [periplasm] + L-Lysine [periplasm] => H+ [cytosol] + L-Lysine [cytosol]
   Genes: WP_054969911.1

Genes: WP_054971280.1, WP_054969098.1, WP_083485920.1, WP_083485956.1, WP_054970107.1, WP_054970184.1, WP_054971190.1, WP_054968553.1, WP_054968554.1, WP_054970106.1, WP_054969796.1, WP_054968986.1, WP_054969541.1, WP_054971569.1, WP_054971073.1, WP_054968045.1, WP_054969264.1, WP_054968301.1, WP_054968302.1, WP_054971205.1, WP_083486013.1, WP_054968996.1, WP_054968495.1, WP_083486113.1, WP_054969911.1, WP_083486532.1, WP_054968315.1, WP_054970801.1, WP_054971487.1, WP_083486368.1, WP_083486226.1, WP_054969471.1, WP_083485794.1, WP_054969239.1